A KEGG organism pathway
Organism: Bradymonas sediminis (Prokaryotes > Bacteria > Deltaproteobacteria > Bradymonas)
Genes are placed on KEGG's reference pathway by orthology. The organism may not use every step.
Only part of this genome's gene assignments is listed here.

Genes
  ffs (DN745_09395): signal recognition particle 4.5S RNA [K01983]
  DN745_16660: preprotein translocase subunit SecA [K03070; EC 7.4.2.8]
  secD (DN745_09455): preprotein translocase subunit SecD [K03072]
  secE (DN745_17995): preprotein translocase subunit SecE [K03073]
  secF (DN745_09460): preprotein translocase subunit SecF [K03074]
  secG (DN745_08945): preprotein translocase subunit SecG [K03075]
  DN745_01105: preprotein translocase subunit SecY [K03076]
  DN745_17305: hypothetical protein [K03076]
  lepB (DN745_05245): signal peptidase I [K03100; EC 3.4.21.89]
  lepB (DN745_14850): signal peptidase I [K03100; EC 3.4.21.89]
  lspA (DN745_18990): signal peptidase II [K03101; EC 3.4.23.36]
  DN745_04040: signal recognition particle protein [K03106; EC 3.6.5.4]
  DN745_06475: signal recognition particle-docking protein FtsY [K03110]
  tatC (DN745_16720): sec-independent protein translocase protein TatC [K03118]
  yajC (DN745_09450): preprotein translocase subunit YajC [K03210]

The pathway described above: Protein export - Bradymonas sediminis
KEGG pathway bsed03060
Class: Genetic Information Processing > Folding, sorting and degradation
